phaeogem Pelvetia canaliculata: homocysteine and cysteine interconversion
Organism: Pelvetia canaliculata
4 reactions and 15 genes.

1. Beta-cystathionase (CYSTATHIONINE-BETA-LYASE-RXN)
   L-cystathionine + H2O => ammonium + L-homocysteine + pyruvate  (cytosol)
   Genes: (P_canaliculata_contig53_18169_1) or (P_canaliculata_contig6192_19491_1) or (P_canaliculata_contig69717_20441_1) or (P_canaliculata_contig430_16418_1) or (P_canaliculata_contig876_22616_1) or (P_canaliculata_contig23060_11220_1) or (P_canaliculata_contig9753_23849_1) or (P_canaliculata_contig5724_18798_1) or (P_canaliculata_contig10260_401_1 and P_canaliculata_contig5724_18798_1)

2. CYSTATHIONINE-BETA-SYNTHASE-RXN
   L-serine + L-homocysteine <=> L-cystathionine + H2O  (cytosol)
   Genes: P_canaliculata_contig6_19253_1

3. 4-O-succinyl-L-homoserine:L-cysteine S-(3-amino-3-carboxypropyl)transferase (O-SUCCHOMOSERLYASE-RXN)
   O-succinyl-L-homoserine + L-cysteine <=> L-cystathionine + succinate + H+  (cytosol)
   Genes: (P_canaliculata_contig97616_23861_1 and P_canaliculata_contig36106_14973_1) or (P_canaliculata_contig53_18169_1) or (P_canaliculata_contig430_16418_1) or (P_canaliculata_contig1_41_1)

4. cystathionine gamma-lyase (RXN-15130)
   L-cystathionine + H2O => ammonium + L-cysteine + 2-oxobutanoate  (cytosol)
   Genes: (P_canaliculata_contig53_18169_1) or (P_canaliculata_contig97616_23861_1 and P_canaliculata_contig36106_14973_1) or (P_canaliculata_contig6016_19292_1) or (P_canaliculata_contig6_19253_1) or (P_canaliculata_contig430_16418_1) or (P_canaliculata_contig1216_2823_1)

Genes: P_canaliculata_contig53_18169_1, P_canaliculata_contig6192_19491_1, P_canaliculata_contig69717_20441_1, P_canaliculata_contig430_16418_1, P_canaliculata_contig876_22616_1, P_canaliculata_contig23060_11220_1, P_canaliculata_contig9753_23849_1, P_canaliculata_contig5724_18798_1, P_canaliculata_contig10260_401_1, P_canaliculata_contig6_19253_1, P_canaliculata_contig97616_23861_1, P_canaliculata_contig36106_14973_1, P_canaliculata_contig1_41_1, P_canaliculata_contig6016_19292_1, P_canaliculata_contig1216_2823_1